Organism: Mus musculus (translated from human by orthology)

Regulation collected from pathway and interaction resources:
Ar (Androgen receptor) regulates transcription of [this gene product] [HTRIdb; PMID 20610535]
Esr1 (Estrogen receptor) regulates transcription of [this gene product] [HTRIdb, PAZAR, ReMap, DoRothEA confidence B; PMID 18414489]
Foxp3 (Forkhead box protein P3) regulates transcription of [this gene product] [HTRIdb; PMID 20554955]
Binding partners, no direction known: Ikbkg [InnateDB, Lit-BM-17; PMID 20098747]

Target: Lmcd1
Identifier: Q8VEE1
Protein name: LIM and cysteine-rich domains protein 1